IMP biosynthesis via salvage pathway in Metamycoplasma auris

Class: Purine metabolism. Proteins placed by automatic annotation (unreviewed entries).

Sub-pathway: IMP from hypoxanthine
Step 1 of 1: hypoxanthine phosphoribosyltransferase (EC 2.4.2.8). Genes: BCF89_10225 (A0A2W7G636)
  IMP + diphosphate = hypoxanthine + 5-phospho-alpha-D-ribose 1-diphosphate [RHEA:17973]
  GMP + diphosphate = guanine + 5-phospho-alpha-D-ribose 1-diphosphate [RHEA:25424]
